NAD(+) biosynthesis in Pontivivens marinum

Class: Cofactor biosynthesis. Proteins placed by automatic annotation (unreviewed entries).

Sub-pathway: iminoaspartate from L-aspartate (oxidase route)
Step 1 of 1: L-aspartate oxidase (EC 1.4.3.16). Genes: SAMN06273572_102140 (A0A2C9CQ60)
  L-aspartate + O2 = iminosuccinate + H2O2 [RHEA:25876]

Sub-pathway: quinolinate from L-kynurenine
Step 2 of 3: kynureninase (EC 3.7.1.3). Genes: kynU (SAMN06273572_10759, A0A2C9CUW5)
  L-kynurenine + H2O = anthranilate + L-alanine + H(+) [RHEA:16813]
  3-hydroxy-L-kynurenine + H2O = 3-hydroxyanthranilate + L-alanine + H(+) [RHEA:25143]

Sub-pathway: nicotinate D-ribonucleotide from quinolinate
Step 1 of 1: nicotinate-nucleotide diphosphorylase (carboxylating) (EC 2.4.2.19). Genes: SAMN06273572_101974 (A0A2C9CRW1)
  nicotinate beta-D-ribonucleotide + CO2 + diphosphate = quinolinate + 5-phospho-alpha-D-ribose 1-diphosphate + 2 H(+) [RHEA:12733]

Sub-pathway: deamido-NAD(+) from nicotinate D-ribonucleotide
Step 1 of 1: nicotinate-nucleotide adenylyltransferase (EC 2.7.7.18). Genes: nadD (SAMN06273572_101712, A0A2C9CNQ9)
  nicotinate beta-D-ribonucleotide + ATP + H(+) = deamido-NAD(+) + diphosphate [RHEA:22860]

Sub-pathway: NAD(+) from deamido-NAD(+) (L-Gln route)
Step 1 of 1: NAD(+) synthase (glutamine-hydrolyzing) (EC 6.3.5.1). Genes: nadE (SAMN06273572_105184, A0A2C9CU81)
  deamido-NAD(+) + L-glutamine + ATP + H2O = L-glutamate + AMP + diphosphate + NAD(+) + H(+) [RHEA:24384]

Not placed at a step:
Other members. Genes: SAMN06273572_102142 (A0A2C9CQ32)
